A KEGG organism pathway
Organism: Rhizobium hidalgonense (Prokaryotes > Bacteria > Alphaproteobacteria > Rhizobium)
Projected from a reference pathway through KEGG orthologs, so not all of it need apply to this organism.

Genes:
  dnaQ (FFM81_021105): DNA polymerase III subunit epsilon [K02342; EC 2.7.7.7]
  FFM81_006990: 3'-5' exonuclease [K02342; EC 2.7.7.7]
  FFM81_029830: 3'-5' exonuclease [K02342; EC 2.7.7.7]
  dnaE (FFM81_012985): DNA polymerase III subunit alpha [K02337; EC 2.7.7.7]
  FFM81_020465: DNA polymerase III subunit gamma/tau [K02343; EC 2.7.7.7]
  FFM81_010570: DNA polymerase III subunit delta' [K02341; EC 2.7.7.7]
  FFM81_021170: DNA polymerase III subunit delta [K02340; EC 2.7.7.7]
  FFM81_013785: DNA polymerase III subunit chi [K02339; EC 2.7.7.7]
  FFM81_019490: DNA polymerase III subunit beta [K02338; EC 2.7.7.7]
  FFM81_013890: replicative DNA helicase [K02314; EC 5.6.2.3]
  FFM81_006340: DNA primase [K02316; EC 2.7.7.101]
  FFM81_010820: single-stranded DNA-binding protein [K03111]
  rnhA (FFM81_016205): ribonuclease HI [K03469; EC 3.1.26.4]
  FFM81_009520: ribonuclease HI [K03469; EC 3.1.26.4]
  FFM81_016650: ribonuclease HII [K03470; EC 3.1.26.4]
  polA (FFM81_020330): DNA polymerase I [K02335; EC 2.7.7.7]

This pathway is DNA replication - Rhizobium hidalgonense.
KEGG pathway rhid03030
Class: Genetic Information Processing > Replication and repair
